Organism: Chlamydomonas reinhardtii
Source: MapMan bin assignment (PLAZA 5.0)

Genes assigned to this bin (1):
- CHLRE_12g493400v5 (uncharacterized protein)

MapMan bin: Cell cycle organisation > mitosis and meiosis > chromatin condensation > condensin I/II complex > component CAP-C/SMC4
Identifier: 13.3.1.1.1
Parent bin: Cell cycle organisation > mitosis and meiosis > chromatin condensation > condensin I/II complex
